Glycerophospholipid metabolism in Acidiphilium cryptum (strain JF-5)
Subsystem of Path2Models BMID000000141965, a genome-scale metabolic model of Acidiphilium cryptum (strain JF-5). It holds 21 reactions and 24 genes.
The model assigns no subsystems; reactions are grouped by the KEGG pathway of their KEGG reaction, so a group may be only a fragment of its pathway. Arrows are two-way because the pipeline did not curate directions.

1. CDP-diacylglycerol:L-serine 3-phosphatidyltransferase, EC 2.7.8.8
   H(+) + CMP + 3-sn-phosphatidyl-L-serine <=> a CDP-diacylglycerol + L-serine  (intracellular)
   Genes: Acry_2686 or MetaCyc_GHET_2735_MONOMER
   KEGG R01800

2. CTP:phosphatidate cytidyltransferase, EC 2.7.7.41
   H(+) + diphosphate(3-) + a CDP-diacylglycerol <=> H(+) + a 1,2-diacylglycerol-3-phosphate + CTP(3-)  (intracellular)
   Genes: Acry_2556 or MetaCyc_GHET_2604_MONOMER
   KEGG R01799

3. acyl-CoA:1-acyl-sn-glycerol-3-phosphate 2-O-acyltransferase, EC 2.3.1.51
   a 1,2-diacylglycerol-3-phosphate + CoA <=> 1-acyl-sn-glycerol 3-phosphate + acyl-CoA  (intracellular)
   Genes: Acry_1352 or Acry_3081
   KEGG R02241

4. acyl-CoA:sn-glycerol-3-phosphate 1-O-acyltransferase, EC 2.3.1.15
   CoA + 1-acyl-sn-glycerol 3-phosphate <=> acyl-CoA + sn-glycerol 3-phosphate(2-)  (intracellular)
   Genes: Acry_0270 or MetaCyc_GHET_275_MONOMER
   KEGG R00851

5. Phosphatidylglycerol cholinephosphohydrolase, EC 3.1.4.3
   H2O + sn-glycerol 3-phosphate(2-) <=> H(+) + 1,2-diacyl-sn-glycerol + sn-glycerol 3-phosphate(2-)  (intracellular)
   Genes: Acry_3054
   KEGG R02027

6. Phosphatidylcholine cholinephosphohydrolase, EC 3.1.4.3
   H(+) + choline phosphate + 1,2-diacyl-sn-glycerol <=> a 1,2-diacyl-sn-glycero-3-phosphocholine + H2O  (intracellular)
   Genes: Acry_3054
   KEGG R01312

7. S-Adenosyl-L-methionine:phosphatidyl-N-dimethylethanolamine N-methyltransferase, EC 2.1.1.16, 2.1.1.71
   H(+) + a 1,2-diacyl-sn-glycero-3-phosphocholine + S-adenosyl-L-homocysteine <=> S-adenosyl-L-methionine + phosphatidyl-N,N-dimethylethanolamine  (intracellular)
   Genes: Acry_2168 or MetaCyc_GHET_2206_MONOMER
   KEGG R01320

8. S-Adenosyl-L-methionine:phosphatidyl-N-methylethanolamine N-methyltransferase, EC 2.1.1.16, 2.1.1.71
   H(+) + S-adenosyl-L-homocysteine + phosphatidyl-N,N-dimethylethanolamine <=> S-adenosyl-L-methionine + phosphatidyl-N-methylethanolamine  (intracellular)
   Genes: Acry_2168 or MetaCyc_GHET_2206_MONOMER
   KEGG R03424

9. S-Adenosyl-L-methionine:phosphatidylethanolamine N-methyltransferase, EC 2.1.1.17
   H(+) + S-adenosyl-L-homocysteine + phosphatidyl-N-methylethanolamine <=> S-adenosyl-L-methionine + sn-glycero-3-phosphoethanolamine zwitterion  (intracellular)
   Genes: Acry_2168 or MetaCyc_GHET_2206_MONOMER
   KEGG R02056

10. sn-Glycero-3-phosphoethanolamine glycerophosphohydrolase, EC 3.1.4.2, 3.1.4.46
   H2O + sn-glycero-3-phosphoethanolamine zwitterion <=> H(+) + ethanolamine + sn-glycerol 3-phosphate(2-)  (intracellular)
   Genes: Acry_0560
   KEGG R01470

11. L-1-phosphatidylethanolamine:L-serine phosphatidyltransferase, EC 2.7.8.29
   ethanolamine + 3-sn-phosphatidyl-L-serine <=> sn-glycero-3-phosphoethanolamine zwitterion + L-serine  (intracellular)
   Genes: Acry_2687
   KEGG R07376

12. Phosphatidylethanolamine ethanolaminephosphohydrolase, EC 3.1.4.3
   H2O + sn-glycero-3-phosphoethanolamine zwitterion <=> phosphoethanolamine + 1,2-diacyl-sn-glycerol  (intracellular)
   Genes: Acry_3054
   KEGG R02052

13. Phsophatidyl-L-serine carboxy-lyase, EC 4.1.1.65
   H(+) + 3-sn-phosphatidyl-L-serine <=> CO(2) + sn-glycero-3-phosphoethanolamine zwitterion  (intracellular)
   Genes: Acry_2687 or MetaCyc_GHET_268_MONOMER or MetaCyc_GHET_2736_MONOMER
   KEGG R02055

14. sn-Glycerol-3-phosphate:NAD+ 2-oxidoreductase, EC 1.1.1.261, 1.1.1.8, 1.1.1.94
   H(+) + NADH(2-) + glycerone phosphate <=> sn-glycerol 3-phosphate(2-) + NAD(+)  (intracellular)
   Genes: Acry_1484
   KEGG R00842

15. sn-Glycerol-3-phosphate:NADP+ 2-oxidoreductase, EC 1.1.1.261, 1.1.1.94
   H(+) + NADPH + glycerone phosphate <=> NADP(+) + sn-glycerol 3-phosphate(2-)  (intracellular)
   Genes: Acry_1484 or MetaCyc_GHET_1503_MONOMER
   KEGG R00844

16. sn-Glycerol-3-phosphate:(acceptor) 2-oxidoreductase, EC 1.1.5.3, 1.1.99.5
   H(+) + sn-glycerol 3-phosphate(2-) + FAD <=> H(+) + FADH2 + glycerone phosphate  (intracellular)
   Genes: Acry_2385 or Acry_2574
   KEGG R00848

17. Phosphatidylglycerophosphate phosphohydrolase, EC 3.1.3.27
   H2O + 3-(3-sn-phosphatidyl)-sn-glycerol 1-phosphate <=> sn-glycerol 3-phosphate(2-) + phosphate  (intracellular)
   Genes: Acry_1910 or MetaCyc_GHET_1944_MONOMER
   KEGG R02029

18. sn-Glycero-3-phosphocholine glycerophosphohydrolase, EC 3.1.4.2, 3.1.4.46
   H2O + L-alpha-glycerophosphocholine <=> H(+) + sn-glycerol 3-phosphate(2-) + choline  (intracellular)
   Genes: Acry_0560
   KEGG R01030

19. CDP-diacylglycerol:sn-glycerol-3-phosphate 3-phosphatidyltransferase, EC 2.7.8.5
   H(+) + CMP + 3-(3-sn-phosphatidyl)-sn-glycerol 1-phosphate <=> a CDP-diacylglycerol + sn-glycerol 3-phosphate(2-)  (intracellular)
   Genes: Acry_1825 or MetaCyc_GHET_1859_MONOMER
   KEGG R01801

20. CDP-diacylglycerol:phosphatidylglycerol 3-phosphatidyltransferase, EC 2.7.8.-, 2.7.8.5
   H(+) + CMP + a cardiolipin <=> a CDP-diacylglycerol + sn-glycerol 3-phosphate(2-)  (intracellular)
   Genes: Acry_1430
   KEGG R02030

21. R07390, EC 2.7.8.-
   alditol + a cardiolipin <=> 2 sn-glycerol 3-phosphate(2-)  (intracellular)
   Genes: Acry_1430
   KEGG R07390